Purine nucleoside salvage in Mycobacterium aquaticum

Class: Purine metabolism. Proteins placed by automatic annotation (unreviewed entries).

Member: purine-nucleoside phosphorylase (EC 2.4.2.1). Genes: BST13_24380 (A0A1X0ANX0)
  a purine 2'-deoxy-D-ribonucleoside + phosphate = a purine nucleobase + 2-deoxy-alpha-D-ribose 1-phosphate [RHEA:36431]
